# Serinc4
Organism: Mus musculus (translated from human by orthology)
Evidence: text mining, prediction, high-throughput screens or automatic expansion of pathway diagrams; not curated as such by hand
Identifier: Q5XK03
Protein name: Serine incorporator 4

Text-mined or predicted regulation:
Transcription factors without a cited paper, each regulates transcription of Serinc4: Ctcf, Egr1, Hnf4a, Tfap2c [PAZAR, DoRothEA confidence D]